# Protein modification > lipidation > glycophosphatidylinositol (GPI) anchor addition > GPI transamidase complex

Organism: Cucumis sativus L.
Source: MapMan bin assignment (PLAZA 5.0)

Protein modification > lipidation > glycophosphatidylinositol (GPI) anchor addition > GPI transamidase complex > component PIG-K (1):
CsaV3_1G045570

Protein modification > lipidation > glycophosphatidylinositol (GPI) anchor addition > GPI transamidase complex > component PIG-S (1):
- CsaV3_6G002380

Protein modification > lipidation > glycophosphatidylinositol (GPI) anchor addition > GPI transamidase complex > component PIG-T (1):
CsaV3_7G026000

Protein modification > lipidation > glycophosphatidylinositol (GPI) anchor addition > GPI transamidase complex > component PIG-U (1):
CsaV3_5G003210

Protein modification > lipidation > glycophosphatidylinositol (GPI) anchor addition > GPI transamidase complex > component GAA1 (1):
CsaV3_5G027130

Identifier: 18.3.4.2
Parent bin: Protein modification > lipidation > glycophosphatidylinositol (GPI) anchor addition
Child terms with annotated genes: Protein modification > lipidation > glycophosphatidylinositol (GPI) anchor addition > GPI transamidase complex > component PIG-K (1); Protein modification > lipidation > glycophosphatidylinositol (GPI) anchor addition > GPI transamidase complex > component PIG-S (1); Protein modification > lipidation > glycophosphatidylinositol (GPI) anchor addition > GPI transamidase complex > component PIG-T (1); Protein modification > lipidation > glycophosphatidylinositol (GPI) anchor addition > GPI transamidase complex > component PIG-U (1); Protein modification > lipidation > glycophosphatidylinositol (GPI) anchor addition > GPI transamidase complex > component GAA1 (1)
